Glycerol degradation via glycerol kinase pathway in Mycolicibacterium gilvum Spyr1

Class: Polyol metabolism. Proteins placed by automatic annotation (unreviewed entries).

Sub-pathway: sn-glycerol 3-phosphate from glycerol
Step 1 of 1: glycerol kinase (EC 2.7.1.30). Genes: glpK (Mspyr1_48510, E6TJJ3)
  glycerol + ATP = sn-glycerol 3-phosphate + ADP + H(+) [RHEA:21644]
